Glycerophospholipid metabolism in Candidatus Arsenophonus lipoptenae

Class: Membrane lipid metabolism. Proteins placed by automatic annotation (unreviewed entries).

Member: glycerol-3-phosphate dehydrogenase [NAD(P)(+)] (EC 1.1.1.94); glycerol-3-phosphate dehydrogenase (NAD(+)) (EC 1.1.1.8). Genes: gpsA (AUT07_00138, A0A0X9VR79)
  sn-glycerol 3-phosphate + NAD(+) = dihydroxyacetone phosphate + NADH + H(+) [RHEA:11092]
  sn-glycerol 3-phosphate + NADP(+) = dihydroxyacetone phosphate + NADPH + H(+) [RHEA:11096]
